L-homocysteine biosynthesis in Heterotrigona itama

Class: Amino-acid biosynthesis. Proteins placed by automatic annotation (unreviewed entries).

Sub-pathway: L-homocysteine from S-adenosyl-L-homocysteine
Step 1 of 1: adenosylhomocysteinase (EC 3.13.2.1). Genes: MHI_LOCUS210091 (A0A6V7GYG3), MHI_LOCUS363227 (A0A6V7H2C0)
  S-adenosyl-L-homocysteine + H2O = L-homocysteine + adenosine [RHEA:21708]
